# Butanoate metabolism - Pontivivens nitratireducens
KEGG pathway mon00650
Organism: Pontivivens nitratireducens (Prokaryotes > Bacteria > Alphaproteobacteria > Pontivivens)
Genes are placed on KEGG's reference pathway by orthology. The organism may not use every step.
Class: Metabolism > Carbohydrate metabolism

## Ketone body biosynthesis, acetyl-CoA => acetoacetate/3-hydroxybutyrate/acetone (module M00088, partly present)
1) Acetyl-CoA <=> Acetoacetyl-CoA. 2 Acetyl-CoA <=> CoA + Acetoacetyl-CoA (R00238, EC 2.3.1.9). Catalysed by acetyl-CoA C-acetyltransferase: G8E03_03490, G8E03_06145, G8E03_06295, G8E03_09300.
2) Acetoacetyl-CoA + Acetyl-CoA => (S)-3-Hydroxy-3-methylglutaryl-CoA. Reaction R01978. No gene is listed for this step.
3) (S)-3-Hydroxy-3-methylglutaryl-CoA => Acetoacetate + Acetyl-CoA. (S)-3-Hydroxy-3-methylglutaryl-CoA <=> Acetyl-CoA + Acetoacetate (R01360, EC 4.1.3.4). Catalysed by hydroxymethylglutaryl-CoA lyase: G8E03_01160, G8E03_02415, G8E03_15305.
4) Acetoacetate <=> (R)-3-Hydroxybutanoate. (R)-3-Hydroxybutanoate + NAD+ <=> Acetoacetate + NADH + H+ (R01361, EC 1.1.1.30). Catalysed by 3-hydroxybutyrate dehydrogenase: G8E03_10470.
5) From the product of step 3: Acetoacetate => Acetone. Reaction R01366. No gene is listed for this step.

## Further reactions
Succinate semialdehyde => Succinate. Succinate semialdehyde + NAD+ + H2O <=> Succinate + NADH + H+ (R00713, EC 1.2.1.16). Catalysed by succinate-semialdehyde dehydrogenase / glutarate-semialdehyde dehydrogenase: G8E03_02825, G8E03_11065.
Succinate semialdehyde => Succinate. Succinate semialdehyde + NADP+ + H2O <=> Succinate + NADPH + H+ (R00714, EC 1.2.1.16, 1.2.1.79). Catalysed by succinate-semialdehyde dehydrogenase / glutarate-semialdehyde dehydrogenase: G8E03_02825, G8E03_11065.
Acetoacetate <=> Acetoacetyl-CoA. Succinyl-CoA + Acetoacetate <=> Succinate + Acetoacetyl-CoA (R00410, EC 2.8.3.5). Catalysed by 3-oxoacid CoA-transferase subunit A: G8E03_04355; 3-oxoacid CoA-transferase subunit B: G8E03_04350.
Succinate <=> Fumarate. Quinone + Succinate <=> Hydroquinone + Fumarate (R02164, EC 1.3.5.1). Catalysed by succinate dehydrogenase flavoprotein subunit: G8E03_14635; succinate dehydrogenase iron-sulfur subunit: G8E03_14645; succinate dehydrogenase cytochrome b subunit: sdhC (G8E03_14625); succinate dehydrogenase membrane anchor subunit: sdhD (G8E03_14630).
Pyruvate => (S)-2-Acetolactate. (S)-2-Acetolactate + CO2 <=> 2 Pyruvate (R00226, EC 2.2.1.6). Catalysed by acetolactate synthase I/II/III large subunit: G8E03_08095, G8E03_11315; acetolactate synthase I/III small subunit: ilvN (G8E03_11320).
Butanal => Butanoyl-CoA. Butanal + CoA + NAD+ <=> Butanoyl-CoA + NADH + H+ (R01172, EC 1.2.1.10). Catalysed by acetaldehyde dehydrogenase: G8E03_15170.
Butanoyl-CoA => Crotonoyl-CoA. Butanoyl-CoA + FAD <=> FADH2 + Crotonoyl-CoA (R01175, EC 1.3.8.1). Catalysed by butyryl-CoA dehydrogenase: G8E03_16905.
Crotonoyl-CoA <=> (S)-3-Hydroxybutanoyl-CoA. (S)-3-Hydroxybutanoyl-CoA <=> Crotonoyl-CoA + H2O (R03026, EC 4.2.1.150, 4.2.1.17). Catalysed by short-chain-enoyl-CoA hydratase: G8E03_01640, G8E03_09030; 3-hydroxyacyl-CoA dehydrogenase / enoyl-CoA hydratase / 3-hydroxybutyryl-CoA epimerase: G8E03_09290.
(S)-3-Hydroxybutanoyl-CoA <=> Acetoacetyl-CoA. (S)-3-Hydroxybutanoyl-CoA + NAD+ <=> Acetoacetyl-CoA + NADH + H+ (R01975, EC 1.1.1.35). Catalysed by 3-hydroxyacyl-CoA dehydrogenase / enoyl-CoA hydratase / 3-hydroxybutyryl-CoA epimerase: G8E03_09290; 3-hydroxyacyl-CoA dehydrogenase: G8E03_00020.
(S)-3-Hydroxybutanoyl-CoA <=> Acetoacetyl-CoA. (S)-3-Hydroxybutanoyl-CoA + NADP+ <=> Acetoacetyl-CoA + NADPH + H+ (R01976, EC 1.1.1.157). Catalysed by 3-hydroxybutyryl-CoA dehydrogenase: G8E03_13595.
(S)-3-Hydroxybutanoyl-CoA <=> (R)-3-Hydroxybutanoyl-CoA (R03276, EC 5.1.2.3). Catalysed by 3-hydroxyacyl-CoA dehydrogenase / enoyl-CoA hydratase / 3-hydroxybutyryl-CoA epimerase: G8E03_09290.
(R)-3-Hydroxybutanoyl-CoA <=> Acetoacetyl-CoA. (R)-3-Hydroxybutanoyl-CoA + NADP+ <=> Acetoacetyl-CoA + NADPH + H+ (R01977, EC 1.1.1.36). Catalysed by acetoacetyl-CoA reductase: phbB (G8E03_06140).
(R)-3-Hydroxybutanoyl-CoA <=> Crotonoyl-CoA. (R)-3-Hydroxybutanoyl-CoA <=> Crotonoyl-CoA + H2O (R03027, EC 4.2.1.55). Catalysed by 3-hydroxybutyryl-CoA dehydratase: G8E03_03840.
(R)-3-Hydroxybutanoyl-CoA <=> Poly-beta-hydroxybutyrate. n (R)-3-Hydroxybutanoyl-CoA <=> Poly-beta-hydroxybutyrate + n CoA (R04254, EC 2.3.1.304). Catalysed by poly[(R)-3-hydroxyalkanoate] polymerase subunit PhaC: G8E03_06150, G8E03_12285, phaC (G8E03_14125).
Poly-beta-hydroxybutyrate <=> (R)-3-((R)-3-Hydroxybutanoyloxy)butanoate. Poly-beta-hydroxybutyrate + H2O <=> Poly[(R)-3-hydroxybutanoate]x + (R)-3-((R)-3-Hydroxybutanoyloxy)butanoate (R05118, EC 3.1.1.75). Catalysed by poly(3-hydroxybutyrate) depolymerase: G8E03_04250.
Maleic acid <=> Fumarate (R01087, EC 5.2.1.1). Catalysed by maleate isomerase: G8E03_06690.
